Organism: Modestobacter marinus BC501, genome GCF_000306785.1 (Actinomycetota); 2 of 12 orthologous groups of one pathway present.

- RlmN, 23S rRNA A2503 and tRNA A37 adenine C2-methylase RlmN (COG0820; EC 2.1.1.192): MODMU_RS20730 (WP_041797348.1, 392 aa)
  (1) adenosine(2503) in 23S rRNA + 2 reduced [2Fe-2S]-[ferredoxin] + 2 S-adenosyl-L-methionine = 2-methyladenosine(2503) in 23S rRNA + 5'-deoxyadenosine + L-methionine + 2 oxidized [2Fe-2S]-[ferredoxin] + S-adenosyl-L-homocysteine. (2) adenosine(37) in tRNA + 2 reduced [2Fe-2S]-[ferredoxin] + 2 S-adenosyl-L-methionine = 2-methyladenosine(37) in tRNA + 5'-deoxyadenosine + L-methionine + 2 oxidized [2Fe-2S]-[ferredoxin] + S-adenosyl-L-homocysteine
- RluA, 23S rRNA- or tRNA-specific pseudouridine synthase RluA (COG0564; EC 5.4.99.28;EC 5.4.99.29): MODMU_RS16405 (WP_014741435.1, 321 aa)
  uridine(32) in tRNA = pseudouridine(32) in tRNA; uridine(746) in 23S rRNA = pseudouridine(746) in 23S rRNA
Not found in this genome: RlmE (COG0293), RlmF (COG3129), RlmH (COG1576), RlmJ (COG2961), RlmK (COG1092), RlmL (COG0116), RlmM (COG2933), RlhA (COG0826), MrnC (COG1939), YhaM (COG3481)

Pathway or system: 23S rRNA modification.
